Pathway: Toluene degradation - Serratia quinivorans
KEGG pathway squ00623
Organism: Serratia quinivorans (Prokaryotes > Bacteria > Enterobacteria > Serratia)
Derived from the reference map by orthology, which does not show that the pathway is active here.
Only part of this genome's gene assignments is listed here.
Class: Metabolism > Xenobiotics biodegradation and metabolism

Reactions:
* Benzyl alcohol => Benzaldehyde. Benzyl alcohol + NAD+ <=> Benzaldehyde + NADH + H+ (R01763, EC 1.1.1.90). Catalysed by aryl-alcohol dehydrogenase: E4343_06360, E4343_10450.
* 3-Chloro-2-methyldienelactone => 3-Chloro-2-methylmaleylacetate. 3-Chloro-2-methyldienelactone + H2O <=> 3-Chloro-2-methylmaleylacetate (R09220, EC 3.1.1.45). Catalysed by carboxymethylenebutenolidase: E4343_15045.
* 2-Chloro-5-methyl-cis-dienelactone => 2-Chloro-5-methylmaleylacetate. 2-Chloro-5-methyl-cis-dienelactone + H2O <=> 2-Chloro-5-methylmaleylacetate (R09222, EC 3.1.1.45). Catalysed by carboxymethylenebutenolidase: E4343_15045.
